Organism: Elizabethkingia anophelis NUHP1, genome GCF_000495935.2 (Bacteroidota); 2 of 24 orthologous groups of one pathway present.

- CysG, Uroporphyrinogen-III C-methyltransferase (COG0007; EC 2.1.1.107): BD94_RS15975 (WP_024565910.1, 281 aa)
  uroporphyrinogen III + 2 S-adenosyl-L-methionine = precorrin-2 + 2 S-adenosyl-L-homocysteine + H(+)
- PduO, Cob(II)alamin adenosyltransferase (COG2096; EC 2.5.1.17): BD94_RS16095 (WP_024565925.1, 191 aa)
  (1) 2 cob(II)alamin + reduced [electron-transfer flavoprotein] + 2 ATP = 2 adenosylcob(III)alamin + 2 triphosphate + oxidized [electron-transfer flavoprotein] + 3 H(+). (2) 2 cob(II)yrinate a,c diamide + reduced [electron-transfer flavoprotein] + 2 ATP = 2 adenosylcob(III)yrinate a,c-diamide + 2 triphosphate + oxidized [electron-transfer flavoprotein] + 3 H(+)
Not found in this genome: CobF (COG2243), CobJ (COG1010), CobM (COG2875), CobK (COG2099), CobL (COG2241), CobL (COG2242), CobH (COG2082), CobB (COG1797), CobN (COG1429), CobT2 (COG4547), BtuR (COG2109), CobQ (COG1492), CbiB (COG1270), CobY (COG2266), CobU (COG2087), CobS (COG0368), CbiK (COG4822), SirB (COG2138), CbiG (COG2073), CbiD (COG1903), CobT (COG2038), CbiZ (COG1865)

Pathway or system: Cobalamine/B12 biosynthesis.
